One subsystem of EMBL GEMs Thermus islandicus DSM 21543, a genome-scale metabolic model of Thermus islandicus DSM 21543: 9 reactions and 7 genes.
The model file names no subsystems; reactions are grouped by the subsystem or pathway that their identifiers have in BiGG, VMH, KEGG or MetaCyc, so a group may be only a fragment of its pathway.

1. Alanyl aminopeptidase (cys-gly), EC 3.4.13.18
   Cys-Gly + H2O → L-Cysteine + Glycine  (cytosol)
   Genes: WP_033399215.1

2. Cysteine synthase  Thiosulfate, EC 2.5.1.47, 2.5.1.49, 4.2.99.8
   O-Acetyl-L-serine + Reduced thioredoxin + Thiosulfate ⇌ Acetate + L-Cysteine + H+ + Sulfite + Oxidized thioredoxin  (cytosol)
   Genes: WP_022797712.1

3. 3',5'-bisphosphate nucleotidase, EC 3.1.3.7
   H2O + Adenosine 3',5'-bisphosphate → AMP + Phosphate  (cytosol)
   Genes: WP_022797726.1

4. Sulfate adenyltransferase, EC 2.7.7.4
   ATP + GTP + H2O + Sulfate → Adenosine 5'-phosphosulfate + GDP + Phosphate + Diphosphate  (cytosol)
   Genes: WP_033399261.1

5. Adenylyl-sulfate kinase, EC 2.7.1.25
   Adenosine 5'-phosphosulfate + ATP → ADP + H+ + 3'-Phosphoadenylyl sulfate  (cytosol)

6. Serine O-acetyltransferase, EC 2.3.1.30
   Acetyl-CoA + L-Serine ⇌ O-Acetyl-L-serine + CoA  (cytosol)
   Genes: WP_022798284.1

7. Cysteine synthase, EC 2.5.1.65
   O-Acetyl-L-serine + Hydrogen sulfide → Acetate + L-Cysteine + H+  (cytosol)
   Genes: WP_022797712.1 or WP_022798275.1

8. Cysteine synthase, EC 2.5.1.47, 2.5.1.65
   O-Acetyl-L-serine + Hydrogen sulfide → Acetate + L-Cysteine  (cytosol)
   Genes: WP_022797712.1

9. O-acetyl-L-serine sulfhydrylase, EC 2.5.1.47
   O-Acetyl-L-serine + Thiosulfate → Acetate + S-Sulfo-L-cysteine  (cytosol)
   Genes: WP_022797712.1 or WP_022797849.1

Subsystem: Cysteine Metabolism